A KEGG organism pathway
Organism: Cellulomonas shaoxiangyii (Prokaryotes > Bacteria > Actinomycetota > Cellulomonas)
Derived from the reference map by orthology, which does not show that the pathway is active here.

Interactions and regulation (reference wiring, genes placed by orthology):
E5225_11615 [luxS] is linked to R-THMF (relation type not given).

Genes:
E5225_11615: S-ribosylhomocysteine lyase [K07173; EC 4.4.1.21]
E5225_07740: anthranilate synthase component I [K01657; EC 4.1.3.27]
E5225_07430: 3-deoxy-7-phosphoheptulonate synthase class II [K01626; EC 2.5.1.54]
E5225_03175: response regulator [K07667]
E5225_08240: response regulator [K07667]
E5225_11860: glutamate decarboxylase [K01580; EC 4.1.1.15]
E5225_07825: amino acid ABC transporter substrate-binding protein [K01999]
E5225_07845: branched-chain amino acid ABC transporter permease [K01997]
E5225_07840: branched-chain amino acid ABC transporter permease [K01998]
E5225_07835: ABC transporter ATP-binding protein [K01995]
E5225_07830: ABC transporter ATP-binding protein [K01996]
E5225_00210: pectate lyase [K01728; EC 4.2.2.2]
E5225_06305: hypothetical protein [K01728; EC 4.2.2.2]
E5225_12445: hypothetical protein [K20276]
E5225_13945: VWA domain-containing protein [K20276]
E5225_13580: PKD domain-containing protein [K20276]
E5225_15305: sigma-70 family RNA polymerase sigma factor [K20276]
E5225_07405: long-chain fatty acid--CoA ligase [K01897; EC 6.2.1.3]
E5225_11145: long-chain fatty acid--CoA ligase [K01897; EC 6.2.1.3]
E5225_12120: long-chain fatty acid--CoA ligase [K01897; EC 6.2.1.3]
E5225_01895: Crp/Fnr family transcriptional regulator [K10914]
E5225_03685: beta-mannosidase [K01218; EC 3.2.1.78]
E5225_03825: hypothetical protein [K01218; EC 3.2.1.78]
ribD (E5225_08625): bifunctional diaminohydroxyphosphoribosylaminopyrimidine deaminase/5-amino-6-(5-phosphoribosylamino)uracil reductase RibD [K11752; EC 3.5.4.26, 1.1.1.193]
E5225_01170: peptide ABC transporter substrate-binding protein [K15580]
E5225_01180: ABC transporter permease [K15581]
E5225_01185: ABC transporter permease [K15582]
E5225_01190: ABC transporter ATP-binding protein [K15583]
E5225_01195: ABC transporter ATP-binding protein [K10823]
E5225_03055: ABC transporter substrate-binding protein [K02035]
E5225_03365: ABC transporter substrate-binding protein [K02035]
E5225_03390: ABC transporter substrate-binding protein [K02035]
E5225_07880: ABC transporter substrate-binding protein [K02035]
E5225_09485: ABC transporter substrate-binding protein [K02035]
E5225_13110: hypothetical protein [K02035]
E5225_03060: ABC transporter permease [K02033]
E5225_03385: ABC transporter permease [K02033]
E5225_03395: ABC transporter permease [K02033]
E5225_07885: ABC transporter permease [K02033]
E5225_09480: ABC transporter permease [K02033]
E5225_03065: ABC transporter permease [K02034]
E5225_03380: ABC transporter permease [K02034]
E5225_07890: ABC transporter permease [K02034]
E5225_09475: ABC transporter permease [K02034]
E5225_03400: ABC transporter permease [K02034]
E5225_03070: ABC transporter ATP-binding protein [K02031]
E5225_03375: ABC transporter ATP-binding protein [K02031]
E5225_03405: ABC transporter ATP-binding protein [K02031]
E5225_09470: ABC transporter ATP-binding protein [K02031]
E5225_13115: ABC transporter ATP-binding protein [K02031]
E5225_07895: ABC transporter ATP-binding protein [K02031]
E5225_03075: ABC transporter ATP-binding protein [K02032]
yidC (E5225_17335): membrane protein insertase YidC [K03217]
secE (E5225_04285): preprotein translocase subunit SecE [K03073]
secG (E5225_08000): preprotein translocase subunit SecG [K03075]
secY (E5225_04510): preprotein translocase subunit SecY [K03076]
yajC (E5225_08925): preprotein translocase subunit YajC [K03210]
secA (E5225_05985): preprotein translocase subunit SecA [K03070; EC 7.4.2.8]
ftsY (E5225_10850): signal recognition particle-docking protein FtsY [K03110]
E5225_10830: signal recognition particle protein [K03106; EC 3.6.5.4]

Name of this pathway: Quorum sensing - Cellulomonas shaoxiangyii
KEGG pathway celz02024
Class: Cellular Processes > Cellular community - prokaryotes

Quorum sensing (QS) is a regulatory system that allows bacteria to share information about cell density and adjust gene expression accordingly. All QS bacteria produce and release chemical signal molecules called autoinducers (AIs) that increase in concentration as a function of cell density. The most commonly studied AIs belong to one of the following three categories: acylated homoserine lactones, also referred to as AI-1, used by Gram-negative bacteria; peptide signals, used by Gram-positive bacteria; and AI-2, used by both Gram-negative and Gram-positive bacteria. QS can be divided into at least 4 steps: production of AIs by the bacterial cell; release of AIs, either actively or passively, into the surrounding environment; recognition of AIs by specific receptors; and leading to changes in gene regulation once they exceed a threshold concentration. The processes controlled by QS include virulence, competence, conjugation, antibiotic production, motility, sporulation, and biofilm formation.
